# Pyrimidine metabolism - Clavibacter seminis
KEGG pathway csei00240
Organism: Clavibacter seminis (Prokaryotes > Bacteria > Actinomycetota > Clavibacter)
Derived from the reference map by orthology, which does not show that the pathway is active here.
Only part of this genome's gene assignments is listed here.
Class: Metabolism > Nucleotide metabolism

Pyrimidine ribonucleotide biosynthesis, UMP => UDP/UTP,CDP/CTP (module M00052, complete in this genome)
1) UMP <=> UDP. ATP + UMP <=> ADP + UDP (R00158, EC 2.7.4.22). Catalysed by uridylate kinase: pyrH (KYT88_07180).
2) UDP <=> UTP. ATP + UDP <=> ADP + UTP (R00156, EC 2.7.4.6). Catalysed by nucleoside-diphosphate kinase: ndk (KYT88_07705).
3) UTP => CTP. ATP + UTP + Ammonia <=> ADP + Orthophosphate + CTP (R00571, EC 6.3.4.2). Catalysed by CTP synthase: KYT88_10295. Alternatively: ATP + UTP + L-Glutamine + H2O <=> ADP + Orthophosphate + CTP + L-Glutamate (R00573, EC 6.3.4.2). Catalysed by CTP synthase: KYT88_10295.
4) CTP <=> CDP. ATP + CDP <=> ADP + CTP (R00570, EC 2.7.4.6). Catalysed by nucleoside-diphosphate kinase: ndk.

Pyrimidine deoxyribonucleotide biosynthesis, UDP => dTTP (module M00938, complete in this genome)
1) UDP => dUDP. Reaction R02018.
2) dUDP <=> dUTP. ATP + dUDP <=> ADP + dUTP (R02331, EC 2.7.4.6). Catalysed by nucleoside-diphosphate kinase: ndk.
3) dUTP => dUMP. dUTP + H2O <=> dUMP + Diphosphate (R02100, EC 3.6.1.23). Catalysed by dUTP diphosphatase: dut (KYT88_08590).
4) dUMP => dTMP. 5,10-Methylenetetrahydrofolate + dUMP + NADPH + H+ <=> Tetrahydrofolate + dTMP + NADP+ (R06613, EC 2.1.1.148). Catalysed by thymidylate synthase (FAD): thyX (KYT88_10580).
5) dTMP => dTDP. ATP + dTMP <=> ADP + dTDP (R02094, EC 2.7.4.9). Catalysed by dTMP kinase: tmk (KYT88_04800).
6) dTDP <=> dTTP. ATP + dTDP <=> ADP + dTTP (R02093, EC 2.7.4.6). Catalysed by nucleoside-diphosphate kinase: ndk.

Further reactions
- L-Glutamine => Carbamoyl phosphate. 2 ATP + L-Glutamine + HCO3- + H2O <=> 2 ADP + Orthophosphate + L-Glutamate + Carbamoyl phosphate (R00575, EC 6.3.5.5). Catalysed by carbamoyl-phosphate synthase large subunit: carB (KYT88_09265); carbamoyl-phosphate synthase small subunit: carA (KYT88_09270).
- Orotate + 5-Phospho-alpha-D-ribose 1-diphosphate <=> Orotidine 5'-phosphate. Orotidine 5'-phosphate + Diphosphate <=> Orotate + 5-Phospho-alpha-D-ribose 1-diphosphate (R01870, EC 2.4.2.10). Catalysed by orotate phosphoribosyltransferase: pyrE (KYT88_02280).
- Orotidine 5'-phosphate => UMP. Orotidine 5'-phosphate <=> UMP + CO2 (R00965, EC 4.1.1.23). Catalysed by orotidine-5'-phosphate decarboxylase: pyrF (KYT88_09260).
- Uracil => UMP. UMP + Diphosphate <=> Uracil + 5-Phospho-alpha-D-ribose 1-diphosphate (R00966, EC 2.4.2.9). Catalysed by uracil phosphoribosyltransferase: upp (KYT88_02600); pyrimidine operon attenuation protein / uracil phosphoribosyltransferase: pyrR (KYT88_09290).
- Uridine => Uracil. Uridine + H2O <=> Uracil + D-Ribose (R01080, EC 3.2.2.3). Catalysed by inosine/uridine nucleosidase: KYT88_05105.
- dUMP => dUDP. ATP + dUMP <=> ADP + dUDP (R02098, EC 2.7.4.9). Catalysed by dTMP kinase: tmk.
- CMP <=> CDP. ATP + CMP <=> ADP + CDP (R00512, EC 2.7.4.25). Catalysed by CMP/dCMP kinase: cmk (KYT88_10255).
- dCDP <=> dCTP. ATP + dCDP <=> ADP + dCTP (R02326, EC 2.7.4.6). Catalysed by nucleoside-diphosphate kinase: ndk.
- dCMP <=> dCDP. ATP + dCMP <=> ADP + dCDP (R01665, EC 2.7.4.25). Catalysed by CMP/dCMP kinase: cmk.
- 2'-Deoxy-5-hydroxymethylcytidine-5'-diphosphate => 2'-Deoxy-5-hydroxymethylcytidine-5'-triphosphate. 2'-Deoxy-5-hydroxymethylcytidine-5'-diphosphate + ATP <=> 2'-Deoxy-5-hydroxymethylcytidine-5'-triphosphate + ADP (R00139, EC 2.7.4.6). Catalysed by nucleoside-diphosphate kinase: ndk.
- Deoxycytidine => Deoxyuridine. Deoxycytidine + H2O <=> Deoxyuridine + Ammonia (R02485, EC 3.5.4.5). Catalysed by cytidine deaminase: KYT88_05095.
- dCTP => dUTP. dCTP + H2O <=> dUTP + Ammonia (R02325, EC 3.5.4.13). Catalysed by dCTP deaminase: dcd (KYT88_15220).
- Cytidine => Uridine. Cytidine + H2O <=> Uridine + Ammonia (R01878, EC 3.5.4.5). Catalysed by cytidine deaminase: KYT88_05095.

Modules complete in this genome
- Pyrimidine ribonucleotide biosynthesis, UMP => UDP/UTP,CDP/CTP (M00052)
- Pyrimidine deoxyribonucleotide biosynthesis, UDP => dTTP (M00938)
